Transferases: transferring sulfur-containing groups (EC 2.8) in the metabolic network rhea_LEIMA of Leishmania major

- lipoyl synthase: 2 oxidized [2Fe-2S]-[ferredoxin] + [[Fe-S] cluster scaffold protein carrying a second [4Fe-4S](2+) cluster] + N(6)-octanoyl-L-lysyl-[protein] + 2 S-adenosyl-L-methionine <=> 2 reduced [2Fe-2S]-[ferredoxin] + N(6)-[(R)-dihydrolipoyl]-L-lysyl-[protein] + [[Fe-S] cluster scaffold protein] + 2 5'-deoxyadenosine + 2 hydrogen sulfide + 4 Fe(3+) + 2 L-methionine [generic compartment 1]. Genes: LMJF_19_0350. EC 2.8.1.8
